Organism: Microbulbifer donghaiensis. Proteins placed by automatic annotation (unreviewed entries).

Other members. Genes: efp (SAMN04487965_2607, A0A1M5E709)

Pathway: polypeptide chain elongation (protein biosynthesis) in Microbulbifer donghaiensis.
